# Photosynthesis > photophosphorylation > chlororespiration > NADH dehydrogenase-like (NDH) complex > subcomplex A

Organism: Sorghum bicolor
Source: MapMan bin assignment (PLAZA 5.0)

Photosynthesis > photophosphorylation > chlororespiration > NADH dehydrogenase-like (NDH) complex > subcomplex A > component NdhJ (1):
- ndhJ (NADH dehydrogenase subunit J)

Photosynthesis > photophosphorylation > chlororespiration > NADH dehydrogenase-like (NDH) complex > subcomplex A > component NdhK (1):
- ndhK (NADH dehydrogenase subunit K)

Photosynthesis > photophosphorylation > chlororespiration > NADH dehydrogenase-like (NDH) complex > subcomplex A > component NdhL (1):
LOC8060234

Photosynthesis > photophosphorylation > chlororespiration > NADH dehydrogenase-like (NDH) complex > subcomplex A > component NdhM (1):
- LOC8083329 (NAD(P)H-quinone oxidoreductase subunit M, chloroplastic)

Photosynthesis > photophosphorylation > chlororespiration > NADH dehydrogenase-like (NDH) complex > subcomplex A > component NdhN (1):
LOC8063139

Photosynthesis > photophosphorylation > chlororespiration > NADH dehydrogenase-like (NDH) complex > subcomplex A > component NdhO (1):
LOC8074097

Identifier: 1.1.8.1.2
Parent bin: Photosynthesis > photophosphorylation > chlororespiration > NADH dehydrogenase-like (NDH) complex
Child terms with annotated genes: Photosynthesis > photophosphorylation > chlororespiration > NADH dehydrogenase-like (NDH) complex > subcomplex A > component NdhJ (1); Photosynthesis > photophosphorylation > chlororespiration > NADH dehydrogenase-like (NDH) complex > subcomplex A > component NdhK (1); Photosynthesis > photophosphorylation > chlororespiration > NADH dehydrogenase-like (NDH) complex > subcomplex A > component NdhL (1); Photosynthesis > photophosphorylation > chlororespiration > NADH dehydrogenase-like (NDH) complex > subcomplex A > component NdhM (1); Photosynthesis > photophosphorylation > chlororespiration > NADH dehydrogenase-like (NDH) complex > subcomplex A > component NdhN (1); Photosynthesis > photophosphorylation > chlororespiration > NADH dehydrogenase-like (NDH) complex > subcomplex A > component NdhO (1)
